GMP biosynthesis in Malus domestica

Class: Purine metabolism. Proteins placed by automatic annotation (unreviewed entries).

Sub-pathway: GMP from XMP (L-Gln route)
Step 1 of 1: GMP synthase (glutamine-hydrolyzing) (EC 6.3.5.2). Genes: DVH24_019908 (A0A498I1M3), DVH24_008059 (A0A498JI69)
  XMP + L-glutamine + ATP + H2O = GMP + L-glutamate + AMP + diphosphate + 2 H(+) [RHEA:11680]
